L-leucine biosynthesis in Paramagnetospirillum magnetotacticum MS-1

Class: Amino-acid biosynthesis. Proteins placed by automatic annotation (unreviewed entries).

Sub-pathway: L-leucine from 3-methyl-2-oxobutanoate
Step 1 of 4: 2-isopropylmalate synthase (EC 2.3.3.13). Genes: leuA (CCC_03280, A0A0C2UGK1), leuA (CCC_03322, A0A0C2YLP5)
  3-methyl-2-oxobutanoate + acetyl-CoA + H2O = (2S)-2-isopropylmalate + CoA + H(+) [RHEA:21524]
Step 2 of 4: 3-isopropylmalate dehydratase (EC 4.2.1.33). Genes: leuC (CCC_00477, A0A0C2UX56), leuD (CCC_00476, A0A0C2YRT2)
  (2R,3S)-3-isopropylmalate = (2S)-2-isopropylmalate [RHEA:32287]
Step 3 of 4: 3-isopropylmalate dehydrogenase (EC 1.1.1.85). Genes: leuB (CCC_00475, A0A0C2YCD3)
  (2R,3S)-3-isopropylmalate + NAD(+) = 4-methyl-2-oxopentanoate + CO2 + NADH [RHEA:32271]
Step 4 of 4: branched-chain-amino-acid transaminase (EC 2.6.1.42). Genes: ilvE (CCC_00411, A0A0C2YRL7)
  L-leucine + 2-oxoglutarate = 4-methyl-2-oxopentanoate + L-glutamate [RHEA:18321]
  L-valine + 2-oxoglutarate = 3-methyl-2-oxobutanoate + L-glutamate [RHEA:24813]
  L-isoleucine + 2-oxoglutarate = (S)-3-methyl-2-oxopentanoate + L-glutamate [RHEA:24801]
